# Smg7
Organism: Mus musculus (translated from human by orthology)
Identifier: Q5RJH6
Protein name: Nonsense-mediated mRNA decay factor SMG7

Regulation collected from pathway and interaction resources:
- Fgfr3 acts on Smg7 [HPRD, PhosphoPoint, SPIKE; PMID 16169070, 17145710]
- Ar (Androgen receptor) regulates transcription of Smg7 [HTRIdb; PMID 20610535]
- Binding partners, no direction known: Upf1 [HINT, IntAct; PMID 23348841, 35271311]